A KEGG organism pathway
Organism: Treponema succinifaciens (Prokaryotes > Bacteria > Spirochaetota > Treponema)
Genes are placed on KEGG's reference pathway by orthology. The organism may not use every step.

## Reaction sequence 1
Step 1: D-Glucose 1-phosphate => dTDP-glucose. dTTP + D-Glucose 1-phosphate <=> Diphosphate + dTDP-glucose (R02328, EC 2.7.7.24). Catalysed by glucose-1-phosphate thymidylyltransferase: Tresu_1563.
Step 2: dTDP-glucose => dTDP-4-oxo-6-deoxy-D-glucose. dTDP-glucose <=> dTDP-4-oxo-6-deoxy-D-glucose + H2O (R06513, EC 4.2.1.46). Catalysed by dTDP-glucose 4,6-dehydratase: Tresu_1561.
Step 3: dTDP-4-oxo-6-deoxy-D-glucose <=> dTDP-4-dehydro-beta-L-rhamnose (R06514, EC 5.1.3.13). Catalysed by dTDP-4-dehydrorhamnose 3,5-epimerase: Tresu_1562.
Step 4: dTDP-4-dehydro-beta-L-rhamnose => dTDP-L-rhamnose. dTDP-L-rhamnose + NADP+ <=> dTDP-4-dehydro-beta-L-rhamnose + NADPH + H+ (R02777, EC 1.1.1.133). Catalysed by dTDP-4-dehydrorhamnose reductase: Tresu_1264.

## Further reactions
- UDP-glucose => UDP-glucuronate. UDP-glucose + H2O + 2 NAD+ <=> UDP-glucuronate + 2 NADH + 2 H+ (R00286, EC 1.1.1.22). Catalysed by UDPglucose 6-dehydrogenase: Tresu_1384.
- D-Mannose 1-phosphate <=> GDP-mannose. GTP + D-Mannose 1-phosphate <=> Diphosphate + GDP-mannose (R00885, EC 2.7.7.13). Catalysed by mannose-1-phosphate guanylyltransferase: Tresu_1263.

This pathway is O-Antigen nucleotide sugar biosynthesis - Treponema succinifaciens.
KEGG pathway tsu00541
Class: Metabolism > Glycan biosynthesis and metabolism

## Modules complete in this genome
- dTDP-L-Rha biosynthesis, Glc-1P => dTDP-L-Rha (M00793)
